Organism: Phyllobacterium zundukense. Proteins placed by automatic annotation (unreviewed entries).

Sub-pathway: D-ribose 5-phosphate from beta-D-ribopyranose
Step 2 of 2: ribokinase (EC 2.7.1.15). Genes: rbsK (B5P45_25320, A0A2N9VS75)
  D-ribose + ATP = D-ribose 5-phosphate + ADP + H(+) [RHEA:13697]

Not placed at a step:
Member: deoxyribokinase (EC 2.7.1.229). Genes: deoK (B5P45_23345, A0A2N9VR76)
  2-deoxy-D-ribose + ATP = 2-deoxy-D-ribose 5-phosphate + ADP + H(+) [RHEA:30871]

Pathway: D-ribose degradation (carbohydrate metabolism) in Phyllobacterium zundukense.
